Organism: Haemonchus placei. Proteins placed by automatic annotation (unreviewed entries).

Sub-pathway: N-acetyl-alpha-D-glucosamine 1-phosphate from alpha-D-glucosamine 6-phosphate (route I)
Step 1 of 2: glucosamine-phosphate N-acetyltransferase (EC 2.3.1.4). Genes: HPLM_LOCUS7840 (A0A0N4WBL8)
  D-glucosamine 6-phosphate + acetyl-CoA = N-acetyl-D-glucosamine 6-phosphate + CoA + H(+) [RHEA:10292]

Pathway: UDP-N-acetyl-alpha-D-glucosamine biosynthesis (nucleotide-sugar biosynthesis) in Haemonchus placei.
